# Phytohormone action > signalling peptides

Organism: Oryza sativa ssp. indica
Source: MapMan bin assignment (PLAZA 5.0)

Phytohormone action > signalling peptides > NCRP (non-cysteine-rich-peptide) category (60):
OsR498G0100236300.01, OsR498G0100512300.01, OsR498G0100592700.01, OsR498G0101092800.01, OsR498G0101148100.01, OsR498G0101648200.01, OsR498G0102318100.01, OsR498G0102446100.01, OsR498G0102576500.01, OsR498G0102777400.01, OsR498G0202850700.01, OsR498G0203145000.01, OsR498G0203578500.01, OsR498G0204364800.01, OsR498G0204398000.01, OsR498G0204981200.01, OsR498G0205037700.01, OsR498G0305429000.01, OsR498G0305519700.01, OsR498G0306779900.01, OsR498G0407514500.01, OsR498G0408553000.01, OsR498G0409422600.01, OsR498G0409468600.01, OsR498G0509825300.01,
OsR498G0509827700.01, OsR498G0509858900.01, OsR498G0510981800.01, OsR498G0511139200.01, OsR498G0511169000.01, OsR498G0511178900.01, OsR498G0611640900.01, OsR498G0612858800.01, OsR498G0613016200.01, OsR498G0613213400.01, OsR498G0713374900.01, OsR498G0713495300.01, OsR498G0713682400.01, OsR498G0714359600.01, OsR498G0815955000.01, OsR498G0816299700.01, OsR498G0816343000.01, OsR498G0816372100.01, OsR498G0917161200.01, OsR498G0917666300.01, OsR498G0917667700.01, OsR498G0917668100.01, OsR498G0917690700.01, OsR498G1018384500.01, OsR498G1018999600.01,
OsR498G1119418100.01, OsR498G1119656400.01, OsR498G1119959400.01, OsR498G1120348100.01, OsR498G1120773300.01, OsR498G1220938900.01, OsR498G1221579700.01, OsR498G1221919700.01, OsR498G1222161300.01, OsR498G1222162300.01

Phytohormone action > signalling peptides > CRP (cysteine-rich-peptide) category (54):
OsR498G0612064200.01, OsR498G0408838100.01, OsR498G0305579100.01, OsR498G0100578800.01, OsR498G0509796100.01, OsR498G0307082800.01, OsR498G0100209900.01, OsR498G0305888100.01, OsR498G0816341300.01, OsR498G1019095800.01, OsR498G0713854000.01, OsR498G0100197900.01, OsR498G0100360200.01, OsR498G0204802400.01, OsR498G0510716800.01, OsR498G0409294000.01, OsR498G0305753300.01, OsR498G1120082000.01, OsR498G0510233300.01, OsR498G0611562900.01, OsR498G1221790500.01, OsR498G0510479400.01, OsR498G0100548000.01, OsR498G0100562600.01, OsR498G1221791500.01,
OsR498G0917014000.01, OsR498G1018044900.01, OsR498G0509973600.01, OsR498G0307085600.01, OsR498G1221012800.01, OsR498G0510902100.01, OsR498G0305699500.01, OsR498G1018457600.01, OsR498G0408721800.01, OsR498G0102565100.01, OsR498G0306769200.01, OsR498G0510480600.01, OsR498G0612553000.01, OsR498G0713850200.01, OsR498G0305151700.01, OsR498G0204869500.01, OsR498G0204670000.01, OsR498G0510277400.01, OsR498G0101567200.01, OsR498G1120410300.01, OsR498G0408838500.01, OsR498G0100933400.01, OsR498G0204493300.01, OsR498G0713511000.01, OsR498G0714681300.01,
OsR498G0102064500.01, OsR498G0100934200.01, OsR498G0306531800.01, OsR498G0917450500.01

Identifier: 11.10
Parent bin: Phytohormone action
Child terms with annotated genes: Phytohormone action > signalling peptides > NCRP (non-cysteine-rich-peptide) category (60); Phytohormone action > signalling peptides > CRP (cysteine-rich-peptide) category (54)
